# Predicted complex DNAJC12-LIPH
Organism: Homo sapiens
Complex Portal accession: CPX-14469

Components:
- LIPH (Lipase member H, UniProt Q8WWY8)
- DNAJC12 (DnaJ homolog subfamily C member 12, UniProt Q9UKB3)

hu.MAP: huMAP3_05004.1
Evidence: machine learning method evidence used in automatic assertion (ECO:0008004)